Transport, extracellular in Aminobacterium mobile DSM 12262
Subsystem of EMBL GEMs Aminobacterium mobile DSM 12262, a genome-scale metabolic model of Aminobacterium mobile DSM 12262. It holds 24 reactions and 16 genes.
The model file names no subsystems; reactions are grouped by the subsystem or pathway that their identifiers have in BiGG, VMH, KEGG or MetaCyc, so a group may be only a fragment of its pathway.

- Acetoacetate [extracellular space] + H+ [extracellular space] ⇌ Acetoacetate [cytosol] + H+ [cytosol]. Acetoacetate transport via proton symport, no gene assigned.
- Acetaldehyde [extracellular space] ⇌ Acetaldehyde [cytosol]. Acetaldehyde reversible transport, spontaneous (no gene).
- L-Alanine [extracellular space] + H+ [extracellular space] ⇌ L-Alanine [cytosol] + H+ [cytosol]. L alanine reversible transport via proton symport, encoded by WP_024821143.1 or WP_024822859.1 or WP_034326879.1.
- L-Alanine [extracellular space] + Sodium [extracellular space] → L-Alanine [cytosol] + Sodium [cytosol]. Alanine-Sodium symporter, encoded by WP_024821143.1 or WP_024822859.1.
- Benzoate [extracellular space] ⇌ Benzoate [cytosol]. Benzoate transport (diffusion), spontaneous (no gene).
- CO2 [extracellular space] ⇌ CO2 [cytosol]. CO2 transporter via diffusion, spontaneous (no gene).
- Glycolate [extracellular space] + H+ [extracellular space] ⇌ Glycolate [cytosol] + H+ [cytosol]. Glycolate transport via proton symport, reversible, no gene assigned.
- Glycine [extracellular space] + H+ [extracellular space] ⇌ Glycine [cytosol] + H+ [cytosol]. Glycine reversible transport via proton symport, encoded by WP_024822859.1 or WP_034326879.1.
- Guanine [extracellular space] + H+ [extracellular space] → Guanine [cytosol] + H+ [cytosol]. Guanine reversible transport via proton symport, encoded by WP_024822075.1.
- H2O [extracellular space] ⇌ H2O [cytosol]. H2O transport via diffusion, spontaneous (no gene).
- Hydrogen sulfide [extracellular space] ⇌ Hydrogen sulfide [cytosol]. H2St, spontaneous (no gene).
- H+ [extracellular space] + Hypoxanthine [extracellular space] → H+ [cytosol] + Hypoxanthine [cytosol]. Hypoxanthine reversible transport via proton symport, encoded by WP_024822075.1.
- H+ [extracellular space] + Potassium [extracellular space] → H+ [cytosol] + Potassium [cytosol]. Potassium reversible transport  via proton symport, encoded by WP_024821958.1 or WP_024822472.1 or (WP_024822472.1 and WP_024822473.1).
- Nicotinate [extracellular space] → Nicotinate [cytosol]. Nicotinic acid transport, no gene assigned.
- Sodium [cytosol] + H+ [extracellular space] → H+ [cytosol] + Sodium [extracellular space]. Sodium proton antiporter  HNA is 11, encoded by WP_024821975.1 or WP_024821978.1 or WP_024821980.1 or WP_024822710.1 or WP_024822888.1 or WP_034326581.1.
- Nicotinamide [extracellular space] → Nicotinamide [cytosol]. Nicotinamide acid uptake, no gene assigned.
- Ammonium [extracellular space] ⇌ Ammonium [cytosol]. Ammonia reversible transport, spontaneous (no gene).
- NMN [extracellular space] → NMN [cytosol]. NMN permease, no gene assigned.
- O2 [extracellular space] ⇌ O2 [cytosol]. O2 transport  diffusion, spontaneous (no gene).
- Sodium [extracellular space] + (R)-Pantothenate [extracellular space] ⇌ Sodium [cytosol] + (R)-Pantothenate [cytosol]. Pantothenate sodium symporter, encoded by WP_024821249.1.
- Spermidine [cytosol] + H+ [extracellular space] → H+ [cytosol] + Spermidine [extracellular space]. Spermidine transport out via proton antiport, encoded by WP_084043883.1.
- H+ [extracellular space] + Succinate [extracellular space] ⇌ H+ [cytosol] + Succinate [cytosol]. Succinate transport via proton symport, no gene assigned.
- H+ [extracellular space] + Thiamin [extracellular space] → H+ [cytosol] + Thiamin [cytosol]. Thiamine transport in via proton symport, no gene assigned.
- Uracil [extracellular space] ⇌ Uracil [cytosol]. Uracil transport via facilated diffusion, encoded by WP_024822800.1.

Genes: WP_024821143.1, WP_024822859.1, WP_034326879.1, WP_024822075.1, WP_024821958.1, WP_024822472.1, WP_024822473.1, WP_024821975.1, WP_024821978.1, WP_024821980.1, WP_024822710.1, WP_024822888.1, WP_034326581.1, WP_024821249.1, WP_084043883.1, WP_024822800.1